Fatty acid biosynthesis in Desulfopila aestuarii DSM 18488

Class: Lipid metabolism. Proteins placed by automatic annotation (unreviewed entries).

Member: enoyl-[acyl-carrier-protein] reductase (NADH) (EC 1.3.1.9). Genes: SAMN02745220_00206 (A0A1M7XW31), SAMN02745220_02492 (A0A1M7Y864)
  a 2,3-saturated acyl-[ACP] + NAD(+) = a (2E)-enoyl-[ACP] + NADH + H(+) [RHEA:10240]
Member: beta-ketoacyl-[acyl-carrier-protein] synthase III (EC 2.3.1.180). Genes: SAMN02745220_03713 (A0A1M7YE55), fabH (SAMN02745220_03774, A0A1M7YEG0)
  malonyl-[ACP] + acetyl-CoA + H(+) = 3-oxobutanoyl-[ACP] + CO2 + CoA [RHEA:12080]
Member: 3-oxoacyl-[acyl-carrier-protein] reductase (EC 1.1.1.100). Genes: SAMN02745220_03770 (A0A1M7YEI2), SAMN02745220_04065 (A0A1M7YG49)
  a (3R)-hydroxyacyl-[ACP] + NADP(+) = a 3-oxoacyl-[ACP] + NADPH + H(+) [RHEA:17397]
Member: beta-ketoacyl-[acyl-carrier-protein] synthase I (EC 2.3.1.41); beta-ketoacyl-[acyl-carrier-protein] synthase II (EC 2.3.1.179). Genes: SAMN02745220_03768 (A0A1M7YEL4)
  a fatty acyl-[ACP] + malonyl-[ACP] + H(+) = a 3-oxoacyl-[ACP] + holo-[ACP] + CO2 [RHEA:22836]
  (9Z)-hexadecenoyl-[ACP] + malonyl-[ACP] + H(+) = 3-oxo-(11Z)-octadecenoyl-[ACP] + holo-[ACP] + CO2 [RHEA:55040]
Other members. Genes: acpP (SAMN02745220_03769, A0A1M7YEF0)
